# Riboflavin metabolism - Brevibacillus parabrevis
KEGG pathway bpab00740
Organism: Brevibacillus parabrevis (Prokaryotes > Bacteria > Bacilli > Brevibacillus)
Genes are placed on KEGG's reference pathway by orthology. The organism may not use every step.
Class: Metabolism > Metabolism of cofactors and vitamins

[Riboflavin biosynthesis, plants and bacteria, GTP => riboflavin/FMN/FAD (module M00125, partly present)]
Step 1: GTP => 2,5-Diamino-6-(5-phospho-D-ribosylamino)pyrimidin-4(3H)-one. GTP + 4 H2O <=> Formate + 2,5-Diamino-6-(5-phospho-D-ribosylamino)pyrimidin-4(3H)-one + 2 Orthophosphate (R00425, EC 3.5.4.25). Catalysed by 3,4-dihydroxy 2-butanone 4-phosphate synthase / GTP cyclohydrolase II: PSE45_22920.
Step 2: 2,5-Diamino-6-(5-phospho-D-ribosylamino)pyrimidin-4(3H)-one => 5-Amino-6-(5'-phosphoribosylamino)uracil. 2,5-Diamino-6-(5-phospho-D-ribosylamino)pyrimidin-4(3H)-one + H2O <=> 5-Amino-6-(5'-phosphoribosylamino)uracil + Ammonia (R03459, EC 3.5.4.26). Catalysed by diaminohydroxyphosphoribosylaminopyrimidine deaminase / 5-amino-6-(5-phosphoribosylamino)uracil reductase: ribD (PSE45_22930).
Step 3: 5-Amino-6-(5'-phosphoribosylamino)uracil => 5-Amino-6-(5'-phospho-D-ribitylamino)uracil. 5-Amino-6-(5'-phospho-D-ribitylamino)uracil + NADP+ <=> 5-Amino-6-(5'-phosphoribosylamino)uracil + NADPH + H+ (R03458, EC 1.1.1.193). Catalysed by diaminohydroxyphosphoribosylaminopyrimidine deaminase / 5-amino-6-(5-phosphoribosylamino)uracil reductase: ribD.
Step 4: 5-Amino-6-(5'-phospho-D-ribitylamino)uracil => 5-Amino-6-(1-D-ribitylamino)uracil. Reaction R07280. No gene is listed for this step.
Step 5: New starting compound: D-Ribulose 5-phosphate => L-3,4-Dihydroxybutan-2-one 4-phosphate. D-Ribulose 5-phosphate <=> L-3,4-Dihydroxybutan-2-one 4-phosphate + Formate (R07281, EC 4.1.99.12). Catalysed by 3,4-dihydroxy 2-butanone 4-phosphate synthase / GTP cyclohydrolase II: PSE45_22920.
Step 6: 5-Amino-6-(1-D-ribitylamino)uracil + L-3,4-Dihydroxybutan-2-one 4-phosphate => 6,7-Dimethyl-8-(D-ribityl)lumazine. 5-Amino-6-(1-D-ribitylamino)uracil + L-3,4-Dihydroxybutan-2-one 4-phosphate <=> 6,7-Dimethyl-8-(D-ribityl)lumazine + 2 H2O + Orthophosphate (R04457, EC 2.5.1.78). Catalysed by 6,7-dimethyl-8-ribityllumazine synthase: ribE (PSE45_22915).
Step 7: 6,7-Dimethyl-8-(D-ribityl)lumazine => Riboflavin. 2 6,7-Dimethyl-8-(D-ribityl)lumazine <=> Riboflavin + 5-Amino-6-(1-D-ribitylamino)uracil (R00066, EC 2.5.1.9). Catalysed by riboflavin synthase: PSE45_22925.
Step 8: Riboflavin => FMN. ATP + Riboflavin <=> ADP + FMN (R00549, EC 2.7.1.26). Catalysed by riboflavin kinase / FMN adenylyltransferase: PSE45_16175.
Step 9: FMN => FAD. ATP + FMN <=> Diphosphate + FAD (R00161, EC 2.7.7.2). Catalysed by riboflavin kinase / FMN adenylyltransferase: PSE45_16175.

[Further reactions]
- Reduced FMN => Dimethylbenzimidazole. Reduced FMN + Oxygen <=> Dimethylbenzimidazole + D-Erythrose 4-phosphate + H2O (R09083, EC 1.13.11.79). Catalysed by 5,6-dimethylbenzimidazole synthase: bluB (PSE45_07515).
- Dimethylallyl phosphate + Reduced FMN => Prenylated FMNH2. Dimethylallyl phosphate + Reduced FMN <=> Prenylated FMNH2 + Orthophosphate (R11225, EC 2.5.1.129). Catalysed by flavin prenyltransferase: PSE45_12215.
- FMN => Reduced FMN. Reduced FMN + NADP+ <=> FMN + NADPH + H+ (R05706, EC 1.5.1.38). Catalysed by FMN reductase: ssuE (PSE45_23610).
- Dimethylallyl diphosphate => Dimethylallyl phosphate. Dimethylallyl diphosphate + H2O <=> Dimethylallyl phosphate + Orthophosphate (R12896, EC 3.6.1.-). Catalysed by ADP-ribose diphosphatase: PSE45_11750.
- Prenol => Dimethylallyl phosphate. Prenol + ATP <=> Dimethylallyl phosphate + ADP (R12897, EC 2.7.1.-). Catalysed by hydroxyethylthiazole kinase: thiM (PSE45_18230).
